Arginine and proline metabolism in Mitsuaria chitosanitabida NBRC 102408
Subsystem of EMBL GEMs Mitsuaria chitosanitabida NBRC 102408, a genome-scale metabolic model of Mitsuaria chitosanitabida NBRC 102408. It holds 31 reactions and 32 genes.
The model file names no subsystems; reactions are grouped by the subsystem or pathway that their identifiers have in BiGG, VMH, KEGG or MetaCyc, so a group may be only a fragment of its pathway.

- S-Adenosyl-L-methionine + H+ -> S-Adenosylmethioninamine + CO2 in the cytosol. Adenosylmethionine decarboxylase (EC 4.1.1.50), encoded by WP_067069852.1.
- S-Adenosylmethioninamine + Putrescine -> 5-Methylthioadenosine + H+ + Spermidine in the cytosol. Spermidine synthase (EC 2.5.1.16), encoded by WP_084452102.1 or WP_084453333.1.
- 5-Methylthioadenosine + Phosphate -> Adenine + 5-Methylthio-5-deoxy-D-ribose 1-phosphate in the cytosol. 5  methylthioadenosine phosphorylase (EC 2.4.2.28), no gene assigned.
- 5-Methylthio-5-deoxy-D-ribose 1-phosphate <-> 5-Methylthio-5-deoxy-D-ribulose 1-phosphate in the cytosol. 5-methylthioribose-1-phosphate isomerase (EC 5.3.1.23), no gene assigned.
- 5-Methylthio-5-deoxy-D-ribulose 1-phosphate -> H2O + 2,3-diketo-5-methylthio-1-phosphopentane in the cytosol. 5-Methylthio-5-deoxy-D-ribulose 1-phosphate dehydratase (EC 4.2.1.109), no gene assigned.
- 3 H2O + 2 Nicotinamide adenine dinucleotide + 2,3-diketo-5-methylthio-1-phosphopentane -> Formate + 4 H+ + 2 Nicotinamide adenine dinucleotide - reduced + Phosphate + 2-keto-4-methylthiobutyrate in the cytosol. 2,3-diketo-5-methylthio-1-phosphopentane degradation reaction, no gene assigned.
- L-Glutamate + 2-keto-4-methylthiobutyrate -> 2-Oxoglutarate + L-Methionine in the cytosol. 2-keto-4-methylthiobutyrate transamination (EC 2.6.1.5, 2.6.1.57), encoded by WP_067066210.1 or WP_067066257.1 or WP_067067071.1.
- 4-Aminobutanoate + 2-Oxoglutarate -> L-Glutamate + Succinic semialdehyde in the cytosol. 4-aminobutyrate transaminase (EC 2.6.1.19), encoded by WP_067066695.1.
- Acetyl-CoA + L-Glutamate -> N-Acetyl-L-glutamate + Coenzyme A + H+ in the cytosol. N-acetylglutamate synthase (EC 2.3.1.1), encoded by WP_067061781.1 or WP_067062620.1.
- N-Acetyl-L-glutamate + ATP -> N-Acetyl-L-glutamyl 5-phosphate + ADP in the cytosol. Acetylglutamate kinase (EC 2.7.2.8), encoded by WP_067061938.1.
- N-Acetyl-L-glutamate 5-semialdehyde + Nicotinamide adenine dinucleotide phosphate + Phosphate <-> N-Acetyl-L-glutamyl 5-phosphate + H+ + Nicotinamide adenine dinucleotide phosphate - reduced in the cytosol. N-acetyl-g-glutamyl-phosphate reductase (EC 1.2.1.38), encoded by WP_067066051.1.
- N2-Acetyl-L-ornithine + 2-Oxoglutarate <-> N-Acetyl-L-glutamate 5-semialdehyde + L-Glutamate in the cytosol. Acetylornithine transaminase (EC 2.6.1.11), encoded by WP_067066695.1.
- N-Acetyl-L-glutamate 5-semialdehyde + H2O -> Acetate + L-Glutamate 5-semialdehyde in the cytosol. N-acetylornithine deacetylase, no gene assigned.
- L-Glutamate 5-semialdehyde -> 1-Pyrroline-5-carboxylate + H+ + H2O in the cytosol. L-glutamate 5-semialdehyde dehydratase (spontaneous), spontaneous (no gene).
- 1-Pyrroline-5-carboxylate + 2 H2O + Nicotinamide adenine dinucleotide -> L-Glutamate + H+ + Nicotinamide adenine dinucleotide - reduced in the cytosol. 1-pyrroline-5-carboxylate dehydrogenase (EC 1.5.1.12), encoded by WP_084452657.1.
- ATP + L-Glutamate -> ADP + L-Glutamate 5-phosphate in the cytosol. Glutamate 5-kinase (EC 2.7.2.11), encoded by WP_067065600.1.
- L-Glutamate 5-phosphate + H+ + Nicotinamide adenine dinucleotide phosphate - reduced -> L-Glutamate 5-semialdehyde + Nicotinamide adenine dinucleotide phosphate + Phosphate in the cytosol. Glutamate-5-semialdehyde dehydrogenase (EC 1.2.1.41), encoded by WP_067069417.1.
- 1-Pyrroline-5-carboxylate + 2 H+ + Nicotinamide adenine dinucleotide phosphate - reduced -> Nicotinamide adenine dinucleotide phosphate + L-Proline in the cytosol. Pyrroline-5-carboxylate reductase (EC 1.5.1.2), encoded by WP_067066072.1.
- Flavin adenine dinucleotide oxidized + L-Proline -> 1-Pyrroline-5-carboxylate + Flavin adenine dinucleotide reduced + H+ in the cytosol. Proline dehydrogenase (EC 1.5.99.8), encoded by WP_084452657.1.
- H2O + Nicotinamide adenine dinucleotide + Succinic semialdehyde -> 2 H+ + Nicotinamide adenine dinucleotide - reduced + Succinate in the cytosol. Succinate-semialdehyde dehydrogenase (NAD) (EC 1.2.1.24), encoded by WP_067068318.1.
- H2O + Nicotinamide adenine dinucleotide phosphate + Succinic semialdehyde -> 2 H+ + Nicotinamide adenine dinucleotide phosphate - reduced + Succinate in the cytosol. Succinate-semialdehyde dehydrogenase (NADP) (EC 1.2.1.79), encoded by WP_067064909.1 or WP_067067868.1 or WP_067068318.1.
- 2-Oxoglutarate + Ornithine -> L-Glutamate + L-Glutamate 5-semialdehyde in the cytosol. Ornithine transaminase (EC 2.6.1.13), encoded by WP_067066695.1.
- 2-Oxoglutarate + Putrescine -> 4-Aminobutanal + L-Glutamate in the cytosol. Putrescine Transaminase (EC 2.6.1.82), no gene assigned.
- H2O + L-Prolinylglycine -> Glycine + L-Proline in the cytosol. Aminopeptidase (pro-gly), encoded by WP_067064393.1 or WP_067065945.1 or WP_067068914.1.
- 2 ATP + L-Glutamine + H2O + Bicarbonate -> 2 ADP + Carbamoyl phosphate + L-Glutamate + 2 H+ + Phosphate in the cytosol. Carbamoyl-phosphate synthase (glutamine-hydrolysing) (EC 6.3.5.5), encoded by WP_067064252.1 or WP_067064254.1 or (WP_067064252.1 and WP_067064254.1).
- Carbamoyl phosphate + Ornithine <-> L-Citrulline + H+ + Phosphate in the cytosol. Ornithine carbamoyltransferase (EC 2.1.3.3), encoded by WP_067064662.1 or WP_067066693.1.
- L-Aspartate + ATP + L-Citrulline -> AMP + N(omega)-(L-Arginino)succinate + H+ + Diphosphate in the cytosol. Argininosuccinate synthase (EC 6.3.4.5), encoded by WP_067066117.1.
- N(omega)-(L-Arginino)succinate <-> L-Arginine + Fumarate in the cytosol. Argininosuccinate lyase (EC 4.3.2.1), encoded by WP_067066117.1 or WP_067066587.1.
- L-Arginine + H+ -> Agmatine + CO2 in the cytosol. Arginine decarboxylase (EC 4.1.1.19), encoded by WP_067063304.1.
- Agmatine + H2O -> Putrescine + Urea in the cytosol. Agmatinase (EC 3.5.3.11), encoded by WP_067068726.1.
- Ornithine -> Ammonium + L-Proline in the cytosol. Ornithine cyclodeaminase (EC 4.3.1.12), encoded by WP_067062052.1 or WP_067062123.1 or WP_084452713.1.

Genes: WP_067066695.1, WP_067061938.1, WP_067061781.1, WP_067062620.1, WP_067069852.1, WP_067068726.1, WP_067066051.1, WP_067064393.1, WP_067065945.1, WP_067068914.1, WP_067063304.1, WP_067066117.1, WP_067066587.1, WP_067064252.1, WP_067064254.1, WP_067069417.1, WP_067065600.1, WP_067064662.1, WP_067066693.1, WP_067062052.1, WP_067062123.1, WP_084452713.1, WP_084452657.1, WP_067066072.1, WP_084452102.1, WP_084453333.1, WP_067068318.1, WP_067064909.1, WP_067067868.1, WP_067066210.1, WP_067066257.1, WP_067067071.1